Succinyl-CoA degradation in Cordyceps fumosorosea ARSEF 2679

Class: Ketone metabolism. Proteins placed by automatic annotation (unreviewed entries).

Sub-pathway: acetoacetyl-CoA from succinyl-CoA
Step 1 of 1: 3-oxoacid CoA-transferase (EC 2.8.3.5). Genes: ISF_07968 (A0A167NE52), ISF_00546 (A0A168ECF1)
  a 3-oxo acid + succinyl-CoA = a 3-oxoacyl-CoA + succinate [RHEA:24564]
